A KEGG organism pathway
Organism: Blastochloris viridis (Prokaryotes > Bacteria > Alphaproteobacteria > Blastochloris)
Derived from the reference map by orthology, which does not show that the pathway is active here.

Reaction sequence 1
(1) L-Serine + L-Homocysteine => L-Cystathionine. L-Serine + L-Homocysteine <=> L-Cystathionine + H2O (R01290, EC 4.2.1.22). Catalysed by cystathionine beta-synthase: BVIR_363.
(2) L-Cystathionine => L-Cysteine. L-Cystathionine + H2O <=> L-Cysteine + Ammonia + 2-Oxobutanoate (R01001, EC 4.4.1.1). Catalysed by cystathionine gamma-lyase: BVIR_362.

Reaction sequence 2 (genes listed for only part of it)
(1) L-Methionine => S-Adenosyl-L-methionine. Orthophosphate + Diphosphate + S-Adenosyl-L-methionine <=> ATP + L-Methionine + H2O (R00177, EC 2.5.1.6). Catalysed by S-adenosylmethionine synthetase: BVIR_622.
(2) S-Adenosyl-L-methionine => S-Adenosyl-L-homocysteine. Reaction R04858. No gene is listed for this step.
(3) S-Adenosyl-L-homocysteine => L-Homocysteine. S-Adenosyl-L-homocysteine + H2O <=> Adenosine + L-Homocysteine (R00192, EC 3.13.2.1). Catalysed by adenosylhomocysteinase: BVIR_3109.
(4) L-Serine + L-Homocysteine => L-Cystathionine. Reaction R01290 (BVIR_363), as in step 1 of reaction sequence 1.

Reaction sequence 3 (genes listed for only part of it)
(1) Tetrahydrofolate <=> 5,10-Methylenetetrahydrofolate. 5,10-Methylenetetrahydrofolate + Glycine + H2O <=> Tetrahydrofolate + L-Serine (R00945, EC 2.1.2.1). Catalysed by glycine hydroxymethyltransferase: BVIR_2190.
(2) 5,10-Methylenetetrahydrofolate <=> 5,10-Methenyltetrahydrofolate. 5,10-Methylenetetrahydrofolate + NADP+ <=> 5,10-Methenyltetrahydrofolate + NADPH (R01220, EC 1.5.1.5). Catalysed by methylenetetrahydrofolate dehydrogenase (NADP+) / methenyltetrahydrofolate cyclohydrolase: BVIR_2991.
(3) 5,10-Methenyltetrahydrofolate <=> 10-Formyltetrahydrofolate. 5,10-Methenyltetrahydrofolate + H2O <=> 10-Formyltetrahydrofolate + H+ (R01655, EC 3.5.4.9). Catalysed by methylenetetrahydrofolate dehydrogenase (NADP+) / methenyltetrahydrofolate cyclohydrolase: BVIR_2991.
(4) 10-Formyltetrahydrofolate <=> Tetrahydrofolate. Reaction R00943. No gene is listed for this step.

Further reactions
* 5-Methyltetrahydrofolate <=> Tetrahydrofolate. 5-Methyltetrahydrofolate + L-Homocysteine <=> Tetrahydrofolate + L-Methionine (R00946, EC 2.1.1.13). Catalysed by 5-methyltetrahydrofolate--homocysteine methyltransferase: BVIR_386.
* Tetrahydrofolate <=> 5,10-Methylenetetrahydrofolate. [Protein]-S8-aminomethyldihydrolipoyllysine + Tetrahydrofolate <=> Dihydrolipoylprotein + 5,10-Methylenetetrahydrofolate + Ammonia (R04125, EC 2.1.2.10). Catalysed by glycine cleavage system T protein (aminomethyltransferase): BVIR_2689.
* 5,10-Methylenetetrahydrofolate <=> Dihydrofolate. dUMP + 5,10-Methylenetetrahydrofolate <=> Dihydrofolate + dTMP (R02101, EC 2.1.1.45). Catalysed by thymidylate synthase: BVIR_3053.
* Dihydrofolate <=> Tetrahydrofolate. Tetrahydrofolate + NAD+ <=> Dihydrofolate + NADH + H+ (R00936, EC 1.5.1.3). Catalysed by dihydrofolate reductase: BVIR_3050.
* Dihydrofolate <=> Tetrahydrofolate. Tetrahydrofolate + NADP+ <=> Dihydrofolate + NADPH + H+ (R00939, EC 1.5.1.3). Catalysed by dihydrofolate reductase: BVIR_3050.
* 5,10-Methylenetetrahydrofolate => 5-Methyltetrahydrofolate. 5-Methyltetrahydrofolate + NAD+ <=> 5,10-Methylenetetrahydrofolate + NADH + H+ (R07168, EC 1.5.1.54). Catalysed by methylenetetrahydrofolate reductase (NADH): BVIR_384.
* 5,10-Methenyltetrahydrofolate => Folinic acid. Folinic acid <=> 5,10-Methenyltetrahydrofolate + H2O (R02300, EC 2.1.2.10). Catalysed by glycine cleavage system T protein (aminomethyltransferase): BVIR_2689.
* Folinic acid => 5,10-Methenyltetrahydrofolate. ATP + Folinic acid + H+ <=> ADP + Orthophosphate + 5,10-Methenyltetrahydrofolate (R02301, EC 6.3.3.2). Catalysed by 5-formyltetrahydrofolate cyclo-ligase: BVIR_240.
* 5,10-Methenyltetrahydrofolate => Tetrahydrofolate. 5'-Phosphoribosylglycinamide + 5,10-Methenyltetrahydrofolate + H2O <=> 5'-Phosphoribosyl-N-formylglycinamide + Tetrahydrofolate (R04326, EC 2.1.2.2). Catalysed by phosphoribosylglycinamide formyltransferase 1: BVIR_1074.
* 10-Formyltetrahydrofolate => Tetrahydrofolate. 10-Formyltetrahydrofolate + H2O <=> Formate + Tetrahydrofolate (R00944, EC 3.5.1.10). Catalysed by formyltetrahydrofolate deformylase: BVIR_417.
* 10-Formyltetrahydrofolate <=> Tetrahydrofolate. 10-Formyltetrahydrofolate + 5'-Phosphoribosylglycinamide <=> Tetrahydrofolate + 5'-Phosphoribosyl-N-formylglycinamide (R04325, EC 2.1.2.2). Catalysed by phosphoribosylglycinamide formyltransferase 1: BVIR_1074.
* 10-Formyltetrahydrofolate <=> Tetrahydrofolate. 10-Formyltetrahydrofolate + 1-(5'-Phosphoribosyl)-5-amino-4-imidazolecarboxamide <=> Tetrahydrofolate + 1-(5'-Phosphoribosyl)-5-formamido-4-imidazolecarboxamide (R04560, EC 2.1.2.3). Catalysed by phosphoribosylaminoimidazolecarboxamide formyltransferase / IMP cyclohydrolase: BVIR_3320.
* Folate => Tetrahydrofolate. Tetrahydrofolate + 2 NAD+ <=> Folate + 2 NADH + 2 H+ (R00937, EC 1.5.1.3). Catalysed by dihydrofolate reductase: BVIR_3050.
* Folate => Tetrahydrofolate. Tetrahydrofolate + 2 NADP+ <=> Folate + 2 NADPH + 2 H+ (R00940, EC 1.5.1.3). Catalysed by dihydrofolate reductase: BVIR_3050.
* Folate <=> Dihydrofolate. Dihydrofolate + NAD+ <=> Folate + NADH + H+ (R02235, EC 1.5.1.3). Catalysed by dihydrofolate reductase: BVIR_3050.
* Folate <=> Dihydrofolate. Dihydrofolate + NADP+ <=> Folate + NADPH + H+ (R02236, EC 1.5.1.3). Catalysed by dihydrofolate reductase: BVIR_3050.

Other genes on the map
* BVIR_2687: putative glycine dehydrogenase (decarboxylating) subunit 1 [K00282; EC 1.4.4.2]
* BVIR_2686: putative glycine dehydrogenase (decarboxylating) subunit 2 [K00283; EC 1.4.4.2]
* BVIR_1925: Dihydrolipoyl dehydrogenase [K00382; EC 1.8.1.4]
* BVIR_2641: Dihydrolipoyl dehydrogenase 3 [K00382; EC 1.8.1.4]
* BVIR_2688: Glycine cleavage system H protein [K02437]

The pathway described above: One carbon pool by folate - Blastochloris viridis
KEGG pathway bvr00670
Class: Metabolism > Metabolism of cofactors and vitamins

Modules complete in this genome
* Cysteine biosynthesis, homocysteine + serine => cysteine (M00338)
* Glycine cleavage system (M00621)
